Organism: Pedobacter ginsengisoli. Proteins placed by automatic annotation (unreviewed entries).

Sub-pathway: 7,8-diaminononanoate from 8-amino-7-oxononanoate (SAM route)
Step 1 of 1: adenosylmethionine--8-amino-7-oxononanoate transaminase (EC 2.6.1.62). Genes: bioA (CPT03_05030, A0A2D1U2Q2)
  (8S)-8-amino-7-oxononanoate + S-adenosyl-L-methionine = S-adenosyl-4-methylsulfanyl-2-oxobutanoate + (7R,8S)-7,8-diammoniononanoate [RHEA:16861]

Sub-pathway: biotin from 7,8-diaminononanoate
Step 1 of 2: dethiobiotin synthase (EC 6.3.3.3). Genes: bioD (CPT03_09335, A0A2D1U4X8)
  (7R,8S)-7,8-diammoniononanoate + CO2 + ATP = (4R,5S)-dethiobiotin + ADP + phosphate + 3 H(+) [RHEA:15805]
  (7R,8S)-8-amino-7-(carboxyamino)nonanoate + ATP = (4R,5S)-dethiobiotin + ADP + phosphate + H(+) [RHEA:63684]
Step 2 of 2: biotin synthase (EC 2.8.1.6). Genes: bioB (CPT03_07750, A0A2D1U447)
  (4R,5S)-dethiobiotin + (sulfur carrier)-SH + 2 reduced [2Fe-2S]-[ferredoxin] + 2 S-adenosyl-L-methionine = (sulfur carrier)-H + biotin + 2 5'-deoxyadenosine + 2 L-methionine + 2 oxidized [2Fe-2S]-[ferredoxin] [RHEA:22060]

Pathway: biotin biosynthesis (cofactor biosynthesis) in Pedobacter ginsengisoli.
